S-adenosyl-L-methionine biosynthesis in Ramlibacter pinisoli

Class: Amino-acid biosynthesis. Proteins placed by automatic annotation (unreviewed entries).

Sub-pathway: S-adenosyl-L-methionine from L-methionine
Step 1 of 1: methionine adenosyltransferase (EC 2.5.1.6). Genes: metK (GON04_23995, A0A6N8IZS3)
  L-methionine + ATP + H2O = S-adenosyl-L-methionine + phosphate + diphosphate [RHEA:21080]
